Organism: Haemophilus ducreyi 35000HP, genome GCF_000007945.1 (Gammaproteobacteria); 7 of 10 orthologous groups of one pathway present.

- PyrD, Dihydroorotate dehydrogenase (COG0167; EC 1.3.5.2): HD_RS06635 (WP_010945435.1, 335 aa)
- PyrE, Orotate phosphoribosyltransferase (COG0461; EC 2.4.2.10): HD_RS07175 (WP_010945543.1, 213 aa)
- PyrF, Orotidine-5'-phosphate decarboxylase (COG0284; EC 4.1.1.23): HD_RS05535 (WP_010945219.1, 230 aa)
- Adk, Adenylate kinase (COG0563; EC 2.7.4.3): HD_RS03390 (WP_010944772.1, 215 aa)
- PyrH, Uridylate kinase (COG0528; EC 2.7.4.22): HD_RS06495 (WP_010945409.1, 237 aa)
- Ndk, Nucleoside diphosphate kinase (COG0105; EC 2.7.4.6): HD_RS04350 (WP_010944976.1, 138 aa)
- PyrG, CTP synthase (UTP-ammonia lyase) (COG0504; EC 6.3.4.2): HD_RS01535 (WP_010944396.1, 545 aa)
Not found in this genome: PyrB (COG0540), PyrC (COG0418), AllB (COG0044)

Pathway or system: Pyrimidine biosynthesis.
